Target: Cmya5
Organism: Rattus norvegicus (translated from human by orthology)
Identifier: M0R557

Regulation collected from pathway and interaction resources:
- Binding partners, no direction known: Cmya5 [HINT, HPRD; PMID 14688250]